Organism: Janibacter cremeus. Proteins placed by automatic annotation (unreviewed entries).

Member: beta-ketoacyl-[acyl-carrier-protein] synthase III (EC 2.3.1.180). Genes: fabH (BJY20_002849, A0A852VR05)
  malonyl-[ACP] + acetyl-CoA + H(+) = 3-oxobutanoyl-[ACP] + CO2 + CoA [RHEA:12080]
Member: beta-ketoacyl-[acyl-carrier-protein] synthase I (EC 2.3.1.41); beta-ketoacyl-[acyl-carrier-protein] synthase II (EC 2.3.1.179). Genes: BJY20_002847 (A0A852W0E1)
  a fatty acyl-[ACP] + malonyl-[ACP] + H(+) = a 3-oxoacyl-[ACP] + holo-[ACP] + CO2 [RHEA:22836]
  (9Z)-hexadecenoyl-[ACP] + malonyl-[ACP] + H(+) = 3-oxo-(11Z)-octadecenoyl-[ACP] + holo-[ACP] + CO2 [RHEA:55040]
Other members. Genes: BJY20_000658 (A0A852VMC1), acpP (BJY20_002848, A0A852VT08)

Pathway: fatty acid biosynthesis (lipid metabolism) in Janibacter cremeus.
